A KEGG organism pathway
Organism: Salinicoccus halodurans (Prokaryotes > Bacteria > Bacilli > Salinicoccus)
Genes are placed on KEGG's reference pathway by orthology. The organism may not use every step.

## Reaction sequence 1
1. Acetyl-CoA + Oxaloacetate <=> Citrate. Citrate + CoA <=> Acetyl-CoA + H2O + Oxaloacetate (R00351, EC 2.3.3.5). Catalysed by 2-methylcitrate synthase: AAT16_08325.
2. Citrate <=> Isocitrate. Citrate <=> cis-Aconitate + H2O (R01325, EC 4.2.1.3). Catalysed by aconitate hydratase A / 2-methylisocitrate dehydratase: AAT16_07905. Then: Isocitrate <=> cis-Aconitate + H2O (R01900, EC 4.2.1.3). Catalysed by aconitate hydratase A / 2-methylisocitrate dehydratase: AAT16_07905. Alternatively: Citrate <=> Isocitrate (R01324, EC 4.2.1.3). Catalysed by aconitate hydratase A / 2-methylisocitrate dehydratase: AAT16_07905.
3. Isocitrate => 2-Oxoglutarate. Isocitrate + NADP+ <=> Oxalosuccinate + NADPH + H+ (R01899, EC 1.1.1.42). Catalysed by isocitrate dehydrogenase: AAT16_08320. Then: Oxalosuccinate <=> 2-Oxoglutarate + CO2 (R00268, EC 1.1.1.42). Catalysed by isocitrate dehydrogenase: AAT16_08320. Alternatively: Isocitrate + NADP+ <=> 2-Oxoglutarate + CO2 + NADPH + H+ (R00267, EC 1.1.1.42). Catalysed by isocitrate dehydrogenase: AAT16_08320.
4. 2-Oxoglutarate + Enzyme N6-(lipoyl)lysine => [Dihydrolipoyllysine-residue succinyltransferase] S-succinyldihydrolipoyllysine. 2-Oxoglutarate + Thiamin diphosphate <=> 3-Carboxy-1-hydroxypropyl-ThPP + CO2 (R00621, EC 1.2.4.2). Catalysed by 2-oxoglutarate dehydrogenase E1 component: AAT16_07685. Then: 3-Carboxy-1-hydroxypropyl-ThPP + Enzyme N6-(lipoyl)lysine <=> [Dihydrolipoyllysine-residue succinyltransferase] S-succinyldihydrolipoyllysine + Thiamin diphosphate (R03316, EC 1.2.4.2). Catalysed by 2-oxoglutarate dehydrogenase E1 component: AAT16_07685. Alternatively: 2-Oxoglutarate + Enzyme N6-(lipoyl)lysine <=> [Dihydrolipoyllysine-residue succinyltransferase] S-succinyldihydrolipoyllysine + CO2 (R01700, EC 1.2.4.2). Catalysed by 2-oxoglutarate dehydrogenase E1 component: AAT16_07685.
5. [Dihydrolipoyllysine-residue succinyltransferase] S-succinyldihydrolipoyllysine <=> Succinyl-CoA + Enzyme N6-(dihydrolipoyl)lysine. Succinyl-CoA + Enzyme N6-(dihydrolipoyl)lysine <=> CoA + [Dihydrolipoyllysine-residue succinyltransferase] S-succinyldihydrolipoyllysine (R02570, EC 2.3.1.61). Catalysed by 2-oxoglutarate dehydrogenase E2 component (dihydrolipoamide succinyltransferase): AAT16_07690.
6. Enzyme N6-(dihydrolipoyl)lysine <=> Enzyme N6-(lipoyl)lysine. Enzyme N6-(dihydrolipoyl)lysine + NAD+ <=> Enzyme N6-(lipoyl)lysine + NADH + H+ (R07618, EC 1.8.1.4). Catalysed by dihydrolipoyl dehydrogenase: AAT16_05160, AAT16_07235.
Alternative to steps 4-5: 2-Oxoglutarate <=> Succinyl-CoA. 2 Reduced ferredoxin + Succinyl-CoA + CO2 + 2 H+ <=> 2 Oxidized ferredoxin + 2-Oxoglutarate + CoA (R01197, EC 1.2.7.11, 1.2.7.3). Catalysed by 2-oxoglutarate/2-oxoacid ferredoxin oxidoreductase subunit alpha: AAT16_05985; 2-oxoglutarate/2-oxoacid ferredoxin oxidoreductase subunit beta: AAT16_05990.
7. Succinyl-CoA <=> Succinate. ATP + Succinate + CoA <=> ADP + Orthophosphate + Succinyl-CoA (R00405, EC 6.2.1.5). Catalysed by succinyl-CoA synthetase alpha subunit: AAT16_05785; succinyl-CoA synthetase beta subunit: sucC (AAT16_05780).
8. Succinate <=> Fumarate. Quinone + Succinate <=> Hydroquinone + Fumarate (R02164, EC 1.3.5.1). Catalysed by succinate dehydrogenase flavoprotein subunit: sdhA (AAT16_08185); succinate dehydrogenase iron-sulfur subunit: sdhB (AAT16_08180); succinate dehydrogenase cytochrome b subunit: AAT16_08190.
9. Fumarate <=> (S)-Malate. (S)-Malate <=> Fumarate + H2O (R01082, EC 4.2.1.2). Catalysed by fumarate hydratase, class II: AAT16_09590.
10. (S)-Malate => Oxaloacetate. (S)-Malate + NAD+ <=> Oxaloacetate + NADH + H+ (R00342, EC 1.1.1.37). Catalysed by malate dehydrogenase: AAT16_08315. Alternatively: (S)-Malate + Quinone <=> Oxaloacetate + Hydroquinone (R00361, EC 1.1.5.4). Catalysed by malate dehydrogenase (quinone): AAT16_00870, AAT16_12265.

## Reaction sequence 2
1. Pyruvate + Thiamin diphosphate => 2-(alpha-Hydroxyethyl)thiamine diphosphate. Pyruvate + Thiamin diphosphate <=> 2-(alpha-Hydroxyethyl)thiamine diphosphate + CO2 (R00014, EC 1.2.4.1). Catalysed by pyruvate dehydrogenase E1 component subunit alpha: AAT16_05145; pyruvate dehydrogenase E1 component subunit beta: AAT16_05150.
2. 2-(alpha-Hydroxyethyl)thiamine diphosphate + Enzyme N6-(lipoyl)lysine <=> [Dihydrolipoyllysine-residue acetyltransferase] S-acetyldihydrolipoyllysine + Thiamin diphosphate (R03270, EC 1.2.4.1). Catalysed by pyruvate dehydrogenase E1 component subunit alpha: AAT16_05145; pyruvate dehydrogenase E1 component subunit beta: AAT16_05150.
3. [Dihydrolipoyllysine-residue acetyltransferase] S-acetyldihydrolipoyllysine <=> Acetyl-CoA + Enzyme N6-(dihydrolipoyl)lysine. Acetyl-CoA + Enzyme N6-(dihydrolipoyl)lysine <=> CoA + [Dihydrolipoyllysine-residue acetyltransferase] S-acetyldihydrolipoyllysine (R02569, EC 2.3.1.12). Catalysed by pyruvate dehydrogenase E2 component (dihydrolipoyllysine-residue acetyltransferase): AAT16_05155.
Alternative to steps 1-3: Pyruvate => Acetyl-CoA. Pyruvate + CoA + NAD+ <=> Acetyl-CoA + CO2 + NADH + H+ (R00209, EC 1.2.1.104). Catalysed by pyruvate dehydrogenase E1 component subunit alpha: AAT16_05145; pyruvate dehydrogenase E1 component subunit beta: AAT16_05150; dihydrolipoyl dehydrogenase: AAT16_05160, AAT16_07235; pyruvate dehydrogenase E2 component (dihydrolipoyllysine-residue acetyltransferase): AAT16_05155. Alternatively: 2 Reduced ferredoxin + Acetyl-CoA + CO2 + 2 H+ <=> 2 Oxidized ferredoxin + Pyruvate + CoA (R01196, EC 1.2.7.11). Catalysed by 2-oxoglutarate/2-oxoacid ferredoxin oxidoreductase subunit alpha: AAT16_05985; 2-oxoglutarate/2-oxoacid ferredoxin oxidoreductase subunit beta: AAT16_05990.
4. Enzyme N6-(dihydrolipoyl)lysine <=> Enzyme N6-(lipoyl)lysine. Reaction R07618 (AAT16_05160, AAT16_07235), as in step 6 of reaction sequence 1.

## Further reactions
Oxaloacetate => Phosphoenolpyruvate. ATP + Oxaloacetate <=> ADP + Phosphoenolpyruvate + CO2 (R00341, EC 4.1.1.49). Catalysed by phosphoenolpyruvate carboxykinase (ATP): AAT16_08870.
Pyruvate => Oxaloacetate. ATP + Pyruvate + HCO3- <=> ADP + Orthophosphate + Oxaloacetate (R00344, EC 6.4.1.1). Catalysed by pyruvate carboxylase: AAT16_05285.

The pathway described above: Citrate cycle (TCA cycle) - Salinicoccus halodurans
KEGG pathway shv00020
Class: Metabolism > Carbohydrate metabolism

The citrate cycle (TCA cycle, Krebs cycle) is an important aerobic pathway for the final steps of the oxidation of carbohydrates and fatty acids. The cycle starts with acetyl-CoA, the activated form of acetate, derived from glycolysis and pyruvate oxidation for carbohydrates and from beta oxidation of fatty acids. The two-carbon acetyl group in acetyl-CoA is transferred to the four-carbon compound of oxaloacetate to form the six-carbon compound of citrate. In a series of reactions two carbons in citrate are oxidized to CO2 and the reaction pathway supplies NADH for use in the oxidative phosphorylation and other metabolic processes. The pathway also supplies important precursor metabolites including 2-oxoglutarate. At the end of the cycle the remaining four-carbon part is transformed back to oxaloacetate. According to the genome sequence data, many organisms seem to lack genes for the full cycle, but contain genes for specific segments.

## Modules complete in this genome
Citrate cycle, first carbon oxidation, oxaloacetate => 2-oxoglutarate (M00010)
Citrate cycle, second carbon oxidation, 2-oxoglutarate => oxaloacetate (M00011)
Gluconeogenesis, oxaloacetate => fructose-6P (M00003)
Citrate cycle (TCA cycle, Krebs cycle) (M00009)
Pyruvate oxidation, pyruvate => acetyl-CoA (M00307)
Methylcitrate cycle (M00982)
